Organism: Rattus norvegicus

Inferred computationally, by protein orthology, from the curated human pathway; names of forms and residue numbers follow that pathway's proteins.

Steps in order:

(1) SEMA4D interacts with Plexin-B1:Met
Equation: ATP [cytosol] + SEMA4D dimer [plasma membrane] + Plexin-B1:Met [plasma membrane] → SEMA4D:MET:p-Y-PLXNB1 [plasma membrane] + ADP [cytosol]
Catalyst: Plexin-B1:Met [plasma membrane], protein tyrosine kinase activity (active unit: MET) (EC 2.7.10.2)
Where:
  SEMA4D dimer = complex of 2 SEMA4D
  Plexin-B1:Met = complex of PLXNB1, MET
  SEMA4D:MET:p-Y-PLXNB1 = complex of MET:p-Y-PLXNB1, SEMA4D dimer
  MET:p-Y-PLXNB1 = complex of MET, phospho-Plxnb1
  phospho-Plxnb1: with O4'-phospho-L-tyrosine
References, PMID: 12198496, 18025083
Leads to: step 2

(2) Active Rac1 interacts with Plexin-B1:Sema4D
Equation: Rac1:GTP + SEMA4D:MET:p-Y-PLXNB1 → Sema4D:pPlexin-B1:Met:RAC1-GTP
Takes place in: plasma membrane
Where:
  Rac1:GTP = complex of GTP, Rac1
  Sema4D:pPlexin-B1:Met:RAC1-GTP = complex of Rac1:GTP, SEMA4D:MET:p-Y-PLXNB1
References, PMID: 11035813, 11937491
Leads to: step 3

(3) Rnd1 interacts with Plexin-B1:Sema4D
Equation: SEMA4D:MET:p-Y-PLXNB1 + RND1:GTP → SEMA4D:MET:p-Y-PLXNB1:RND1:GTP
Takes place in: plasma membrane
Where:
  RND1:GTP = complex of GTP, RND1
  SEMA4D:MET:p-Y-PLXNB1:RND1:GTP = complex of SEMA4D:MET:p-Y-PLXNB1, RND1:GTP
References, PMID: 12730235
Leads to: step 4, step 6

(4) p190RhoGAP binds Plexin-B1
Equation: Arhgap35 [cytosol] + SEMA4D:MET:p-Y-PLXNB1:RND1:GTP [plasma membrane] → SEMA4D:MET:p-Y-PLXNB1:RND1:GTP:ARHGAP35 [plasma membrane]
Where:
  SEMA4D:MET:p-Y-PLXNB1:RND1:GTP:ARHGAP35 = complex of Arhgap35, SEMA4D:MET:p-Y-PLXNB1:RND1:GTP
References, PMID: 16188938
Leads to: step 5

(5) Inactivation of Rho-GTP by p190RhoGAP
Equation: RHOA:GTP [plasma membrane] + H2O [cytosol] → RHOA:GDP [plasma membrane] + Pi [cytosol]
Catalyst: SEMA4D:MET:p-Y-PLXNB1:RND1:GTP:ARHGAP35 [plasma membrane], GTPase activator activity (active unit: Arhgap35)
Where:
  RHOA:GTP = complex of RHOA, GTP
  RHOA:GDP = complex of GDP, RHOA
References, PMID: 16188938

(6) Inactivation of R-Ras by Sema4D-Plexin-B1 GAP activity
Equation: R-Ras-GTP [plasma membrane] → R-Ras-GDP [plasma membrane] + Pi [cytosol]
Catalyst: SEMA4D:MET:p-Y-PLXNB1:RND1:GTP [plasma membrane], GTPase activator activity (active unit: PLXNB1)
Where:
  R-Ras-GTP = complex of RRAS, GTP
  R-Ras-GDP = complex of RRAS, GDP
References, PMID: 16702230, 16799460

Participating genes (8): Arhgap35, Met, Plxnb1, Rac1, Rhoa, Rnd1, Rras, Sema4d

Pathway: Sema4D mediated inhibition of cell attachment and migration
Reactome R-RNO-416550

Part of: Sema4D in semaphorin signaling

References, PMID: 14770294, 18374575, 16314868